Pathway: Streptomycin biosynthesis - Gymnodinialimonas ceratoperidinii
KEGG pathway gce00521
Organism: Gymnodinialimonas ceratoperidinii (Prokaryotes > Bacteria > Alphaproteobacteria > Gymnodinialimonas)
Derived from the reference map by orthology, which does not show that the pathway is active here.
Class: Metabolism > Biosynthesis of other secondary metabolites

Streptomycin is an aminocyclitol-aminoglycoside antibiotic produced by Streptomyces griseus. Streptomycin consists of aminocyclitol (streptidine), 6-deoxyhexose (streptose), and N-methyl-L-glucosamine moieties, which are formed by independent biosynthetic pathways. All of the moieties are derived from D-glucose. The streptidine moiety is synthesized via myo-inositol, which is then oxidized at C-1 and transaminated to give scyllo-inosamine. After phosphorylation, the compound is transamidinated by arginine. The same procedure is repeated at the C-3 position. The streptose moiety is made from D-glucose via a dTDP-glucose pathway. The exact biosynthetic route for the N-methyl-L-glucosamine moiety is unknown, though the biosynthetic gene cluster have been proposed.

[dTDP-L-Rha biosynthesis, Glc-1P => dTDP-L-Rha (module M00793, complete in this genome)]
1) D-Glucose 1-phosphate => dTDP-glucose. dTTP + D-Glucose 1-phosphate <=> Diphosphate + dTDP-glucose (R02328, EC 2.7.7.24). Catalysed by glucose-1-phosphate thymidylyltransferase: rfbA (KYE46_03900).
2) dTDP-glucose => dTDP-4-oxo-6-deoxy-D-glucose. dTDP-glucose <=> dTDP-4-oxo-6-deoxy-D-glucose + H2O (R06513, EC 4.2.1.46). Catalysed by dTDP-glucose 4,6-dehydratase: rfbB (KYE46_03890).
3) dTDP-4-oxo-6-deoxy-D-glucose <=> dTDP-4-dehydro-beta-L-rhamnose (R06514, EC 5.1.3.13). Catalysed by dTDP-4-dehydrorhamnose 3,5-epimerase: rfbC (KYE46_03885).
4) dTDP-4-dehydro-beta-L-rhamnose => dTDP-L-rhamnose. dTDP-L-rhamnose + NADP+ <=> dTDP-4-dehydro-beta-L-rhamnose + NADPH + H+ (R02777, EC 1.1.1.133). Catalysed by dTDP-4-dehydrorhamnose reductase: rfbD (KYE46_03895).

[Further reactions]
D-Glucose 1-phosphate <=> D-Glucose 6-phosphate (R08639, EC 5.4.2.2). Catalysed by phosphoglucomutase: KYE46_07015.
1D-myo-Inositol 3-phosphate => myo-Inositol. 1D-myo-Inositol 3-phosphate + H2O <=> myo-Inositol + Orthophosphate (R01187, EC 3.1.3.25). Catalysed by myo-inositol-1(or 4)-monophosphatase: KYE46_00755, KYE46_15360.
D-Glucose => D-Glucose 6-phosphate. ATP + D-Glucose <=> ADP + D-Glucose 6-phosphate (R00299, EC 2.7.1.2). Catalysed by glucokinase: KYE46_11940.

[Compounds on the reference map, across all species]
D-Glucose; D-Glucose 6-phosphate; D-Glucose 1-phosphate; myo-Inositol; Streptomycin; dTDP-4-dehydro-beta-L-rhamnose; 2,4,6/3,5-Pentahydroxycyclohexanone; dTDP-glucose; Streptidine 6-phosphate; Streptomycin 6-phosphate; 1-Amino-1-deoxy-scyllo-inositol; Dihydrostreptomycin 6-phosphate; 1-Amino-1-deoxy-scyllo-inositol 4-phosphate; 1-Guanidino-1-deoxy-scyllo-inositol 4-phosphate; 1D-1-Guanidino-3-amino-1,3-dideoxy-scyllo-inositol; dTDP-L-rhamnose; dTDP-L-dihydrostreptose; 1D-myo-Inositol 3-phosphate; 1-Guanidino-1-deoxy-scyllo-inositol; 1D-1-Guanidino-1-deoxy-3-dehydro-scyllo-inositol; O-(1->4)-alpha-L-Dihydrostreptosyl-streptidine 6-phosphate; NDP-N-methyl-L-glucosamine; N1-Amidinostreptamine 6-phosphate; dTDP-4-oxo-6-deoxy-D-glucose

[Modules complete in this genome]
dTDP-L-Rha biosynthesis, Glc-1P => dTDP-L-Rha (M00793)

[Related pathways]
Polyketide sugar unit biosynthesis
